EMBL GEMs Massilia niastensis DSM 21313: Oxidative Phosphorylation
Organism: Massilia niastensis DSM 21313
25 reactions and 42 genes.
The model file names no subsystems; reactions are grouped by the subsystem or pathway that their identifiers have in BiGG, VMH, KEGG or MetaCyc, so a group may be only a fragment of its pathway.

1. Cytochrome oxidase bd (ubiquinol-8: 2 protons) (periplasm) (CYTBDpp)
   2 H+ [cytosol] + 0.5 O2 [cytosol] + Ubiquinol-8 [cytosol] -> H2O [cytosol] + Ubiquinone-8 [cytosol] + 2 H+ [periplasm]
   Genes: WP_020655751.1 and WP_020655752.1

2. Cytochrome oxidase bo3 (ubiquinol-8: 4 protons) (periplasm) (CYTBO3_4pp)
   4 H+ [cytosol] + 0.5 O2 [cytosol] + Ubiquinol-8 [cytosol] -> H2O [cytosol] + Ubiquinone-8 [cytosol] + 4 H+ [periplasm]
   Genes: WP_020653434.1 and WP_026354492.1 and WP_026354493.1 and WP_026354494.1

3. Glycerol-3-phosphate dehydrogenase (ubiquinone-8) (G3PD5)
   Glycerol 3-phosphate + Ubiquinone-8 -> Dihydroxyacetone phosphate + Ubiquinol-8  (cytosol)
   Genes: WP_020652212.1

4. Glucose dehydrogenase (ubiquinone-8 as acceptor) (periplasm) (GLCDpp)
   Ubiquinone-8 [cytosol] + D-Glucose [periplasm] + H2O [periplasm] -> Ubiquinol-8 [cytosol] + D-Gluconate [periplasm] + H+ [periplasm]
   Genes: WP_020654581.1 or WP_026354143.1

5. L-Lactate dehydrogenase (ubiquinone) (L_LACD2), EC 1.1.2.3
   L-Lactate + Ubiquinone-8 -> Pyruvate + Ubiquinol-8  (cytosol)
   Genes: WP_020654740.1 or WP_026354634.1

6. Pyruvate oxidase (POX)
   H2O + Pyruvate + Ubiquinone-8 -> Acetate + CO2 + Ubiquinol-8  (cytosol)
   Genes: WP_020652045.1

7. NADH dehydrogenase (ubiquinone-8 ) (NADH5)
   H+ + NADH + Ubiquinone-8 -> NAD+ + Ubiquinol-8  (cytosol)
   Genes: WP_020652451.1 or WP_026355218.1

8. NADPH Quinone Reductase (Ubiquinone-8) (NADPHQR2)
   H+ + NADPH + Ubiquinone-8 -> NADP+ + Ubiquinol-8  (cytosol)
   Genes: WP_020651759.1 or WP_020655520.1

9. NAD transhydrogenase (NADTRHD), EC 1.6.1.3
   NAD+ + NADPH -> NADH + NADP+  (cytosol)
   Genes: (WP_020656425.1 and WP_026354592.1) or (WP_026354592.1 and WP_026354593.1) or (WP_026354592.1 and WP_026355112.1)

10. Nitrite Reductase (NADH) (NTRIR2x), EC 1.7.1.4
   5 H+ + 3 NADH + Nitrite -> 2 H2O + 3 NAD+ + Ammonium  (cytosol)
   Genes: WP_020651530.1 and WP_020651531.1

11. QRr
   H+ + NADPH + Ubiquinone -> NADP+ + Ubiquinol  (cytosol)
   Genes: WP_020654620.1

12. Succinate dehydrogenase (irreversible) (SUCDi)
   Ubiquinone-8 + Succinate -> Fumarate + Ubiquinol-8  (cytosol)
   Genes: WP_020655962.1 and WP_026355185.1 and WP_026355242.1 and WP_026355265.1

13. NAD(P) transhydrogenase (THD2), EC 1.6.1.1
   NADH [cytosol] + NADP+ [cytosol] + 2 H+ [extracellular space] -> 2 H+ [cytosol] + NAD+ [cytosol] + NADPH [cytosol]
   Genes: WP_020656425.1 and WP_026354592.1

14. NAD(P) transhydrogenase (periplasm) (THD2pp), EC 1.6.1.1
   NADH [cytosol] + NADP+ [cytosol] + 2 H+ [periplasm] -> 2 H+ [cytosol] + NAD+ [cytosol] + NADPH [cytosol]
   Genes: (WP_020656425.1 and WP_026354592.1) or (WP_026354592.1 and WP_026354593.1) or (WP_026354592.1 and WP_026355112.1)

15. Thioredoxin reductase (NADPH) (TRDR), EC 1.8.1.9
   H+ + NADPH + Oxidized thioredoxin -> NADP+ + Reduced thioredoxin  (cytosol)
   Genes: WP_020651547.1 or WP_020652152.1 or WP_020652266.1 or WP_020654048.1 or WP_020654942.1 or WP_020654970.1 or (WP_020651883.1 and WP_020654942.1)

16. CYO1a
   2 H+ [cytosol] + 2 Ferricytochrome c [cytosol] + Ubiquinol [cytosol] -> 2 H+ [extracellular space] + 2 Ferrocytochrome c C42H53FeN8O6S2 [cytosol] + Ubiquinone [cytosol]

17. CYO1b
   0.5 O2 + 2 Ferrocytochrome c C42H53FeN8O6S2 -> H2O + 2 Ferricytochrome c  (cytosol)
   Genes: WP_020656727.1 and WP_020656729.1 and WP_020656731.1 and WP_084677157.1

18. CYO1 KT (CYO1_KT)
   2 H+ [cytosol] + Ubiquinol-8 [cytosol] + 2 Ferricytochrome c [cytosol] -> Ubiquinone-8 [cytosol] + 2 H+ [periplasm] + 2 Ferrocytochrome c C42H53FeN8O6S2 [cytosol]
   Genes: WP_020653799.1 and WP_020653800.1 and WP_026354565.1

19. Dimethyl sulfoxide reductase (Menaquinol 8) (periplasm) (DMSOR1pp)
   Menaquinol 8 [cytosol] + Dimethyl sulfoxide [periplasm] -> Menaquinone 8 [cytosol] + Dimethyl sulfide [periplasm] + H2O [periplasm]

20. L-Lactate dehydrogenase (menaquinone) (L_LACD3), EC 1.1.2.3
   L-Lactate + Menaquinone 8 -> Menaquinol 8 + Pyruvate  (cytosol)
   Genes: WP_020654740.1 or WP_026354634.1

21. Tetrathionate Dehydrogenase menaquinone 8  periplasm (TETDHpp1)
   Menaquinol 8 [cytosol] + Tetrathionate [periplasm] -> Menaquinone 8 [cytosol] + 2 H+ [periplasm] + 2 Thiosulfate [periplasm]

22. NADH dehydrogenase (menaquinone-8 & 0 protons) (NADH10)
   H+ + Menaquinone 8 + NADH -> Menaquinol 8 + NAD+  (cytosol)
   Genes: WP_020652451.1 or WP_026354258.1 or WP_026355218.1

23. NADPH Quinone Reductase (Menaquinone-8) (NADPHQR3)
   H+ + Menaquinone 8 + NADPH -> Menaquinol 8 + NADP+  (cytosol)
   Genes: WP_026354258.1

24. NADH dehydrogenase (demethylmenaquinone-8 & 0 protons) (NADH9)
   2-Demethylmenaquinone 8 + H+ + NADH -> 2-Demethylmenaquinol 8 + NAD+  (cytosol)
   Genes: WP_020652451.1 or WP_026355218.1

25. Trimethylamine N-oxide reductase (demethylmenaquinol 8) (periplasm) (TMAOR2pp)
   2-Demethylmenaquinol 8 [cytosol] + H+ [periplasm] + Trimethylamine N-oxide [periplasm] -> 2-Demethylmenaquinone 8 [cytosol] + H2O [periplasm] + Trimethylamine [periplasm]